# Lipid metabolism > lipid degradation > fatty acid degradation > alternative beta-oxidation > monofunctional enoyl-CoA hydratase

Organism: Acer truncatum
Source: MapMan bin assignment (PLAZA 5.0)

Genes assigned to this bin (3):
- Atru.chr1.2256
- Atru.chr13.181
- Atru.chr13.183

Identifier: 5.7.3.3.1
Parent bin: Lipid metabolism > lipid degradation > fatty acid degradation > alternative beta-oxidation
